A KEGG organism pathway
Organism: Castellaniella sp. MT123 (Prokaryotes > Bacteria > Betaproteobacteria > Castellaniella)
Derived from the reference map by orthology, which does not show that the pathway is active here.
Only part of this genome's gene assignments is listed here.

Reaction sequence 1 (genes listed for only part of it)
1. L-Aspartate => 4-Phospho-L-aspartate. Reaction R00480.
2. 4-Phospho-L-aspartate => L-Aspartate 4-semialdehyde. L-Aspartate 4-semialdehyde + Orthophosphate + NADP+ <=> 4-Phospho-L-aspartate + NADPH + H+ (R02291, EC 1.2.1.11). Catalysed by aspartate-semialdehyde dehydrogenase: asd (ABCV34_04275).
3. L-Aspartate 4-semialdehyde => (2S,4S)-4-Hydroxy-2,3,4,5-tetrahydrodipicolinate. Reaction R10147.
4. (2S,4S)-4-Hydroxy-2,3,4,5-tetrahydrodipicolinate => 2,3,4,5-Tetrahydrodipicolinate. 2,3,4,5-Tetrahydrodipicolinate + NAD+ + H2O <=> (2S,4S)-4-Hydroxy-2,3,4,5-tetrahydrodipicolinate + NADH + H+ (R04198, EC 1.17.1.8). Catalysed by 4-hydroxy-tetrahydrodipicolinate reductase: dapB (ABCV34_07485). Alternatively: 2,3,4,5-Tetrahydrodipicolinate + NADP+ + H2O <=> (2S,4S)-4-Hydroxy-2,3,4,5-tetrahydrodipicolinate + NADPH + H+ (R04199, EC 1.17.1.8). Catalysed by 4-hydroxy-tetrahydrodipicolinate reductase: dapB.
5. 2,3,4,5-Tetrahydrodipicolinate => N-Succinyl-2-L-amino-6-oxoheptanedioate. Succinyl-CoA + 2,3,4,5-Tetrahydrodipicolinate + H2O <=> CoA + N-Succinyl-2-L-amino-6-oxoheptanedioate (R04365, EC 2.3.1.117). Catalysed by 2,3,4,5-tetrahydropyridine-2,6-dicarboxylate N-succinyltransferase: dapD (ABCV34_05165).
6. N-Succinyl-2-L-amino-6-oxoheptanedioate <=> N-Succinyl-LL-2,6-diaminoheptanedioate. Reaction R04475.
7. N-Succinyl-LL-2,6-diaminoheptanedioate => LL-2,6-Diaminoheptanedioate. N-Succinyl-LL-2,6-diaminoheptanedioate + H2O <=> Succinate + LL-2,6-Diaminoheptanedioate (R02734, EC 3.5.1.18). Catalysed by succinyl-diaminopimelate desuccinylase: dapE (ABCV34_05170).
8. LL-2,6-Diaminoheptanedioate <=> meso-2,6-Diaminoheptanedioate (R02735, EC 5.1.1.7). Catalysed by diaminopimelate epimerase: dapF (ABCV34_13465).
9. meso-2,6-Diaminoheptanedioate => L-Lysine. Reaction R00451.

This pathway is Lysine biosynthesis - Castellaniella sp. MT123.
KEGG pathway cast00300
Class: Metabolism > Amino acid metabolism
